MapMan bin: Cytoskeleton organisation > actin and tubulin folding > Prefoldin co-chaperone complex > component PFD5
Species: Digitaria exilis
Database: MapMan bin assignment (PLAZA 5.0)
Identifier: 20.3.2.5
Parent bin: Cytoskeleton organisation > actin and tubulin folding > Prefoldin co-chaperone complex

Genes assigned to this bin (2):
- Dexi9A01G0019930
- Dexi9B01G0019650
